XMP biosynthesis via de novo pathway in Oceanococcus atlanticus

Class: Purine metabolism. Proteins placed by automatic annotation (unreviewed entries).

Sub-pathway: XMP from IMP
Step 1 of 1: IMP dehydrogenase (EC 1.1.1.205). Genes: guaB (ATO7_00850, A0A1Y1SGQ5)
  IMP + NAD(+) + H2O = XMP + NADH + H(+) [RHEA:11708]
